L-arginine biosynthesis in Kytococcus aerolatus

Class: Amino-acid biosynthesis. Proteins placed by automatic annotation (unreviewed entries).

Sub-pathway: carbamoyl phosphate from bicarbonate
Step 1 of 1: carbamoyl-phosphate synthase (glutamine-hydrolyzing) (EC 6.3.5.5). Genes: carA (SAMN05445756_0032, A0A212T0I2)
  hydrogencarbonate + L-glutamine + 2 ATP + H2O = carbamoyl phosphate + L-glutamate + 2 ADP + phosphate + 2 H(+) [RHEA:18633]
  L-glutamine + H2O = L-glutamate + NH4(+) [RHEA:15889]
Step 1 of 1: carbamoyl-phosphate synthase (glutamine-hydrolyzing) (EC 6.3.5.5); carbamoyl-phosphate synthase (ammonia) (EC 6.3.4.16). Genes: carB (SAMN05445756_0033, A0A212T076)
  hydrogencarbonate + L-glutamine + 2 ATP + H2O = carbamoyl phosphate + L-glutamate + 2 ADP + phosphate + 2 H(+) [RHEA:18633]
  hydrogencarbonate + NH4(+) + 2 ATP = carbamoyl phosphate + 2 ADP + phosphate + 2 H(+) [RHEA:18029]

Sub-pathway: L-arginine from L-ornithine and carbamoyl phosphate
Step 2 of 3: argininosuccinate synthase (EC 6.3.4.5). Genes: argG (SAMN05445756_1676, A0A212U142)
  L-citrulline + L-aspartate + ATP = 2-(N(omega)-L-arginino)succinate + AMP + diphosphate + H(+) [RHEA:10932]
Step 3 of 3: argininosuccinate lyase (EC 4.3.2.1). Genes: argH (SAMN05445756_1675, A0A212U148)
  2-(N(omega)-L-arginino)succinate = fumarate + L-arginine [RHEA:24020]

Not placed at a step:
Other members. Genes: argR (SAMN05445756_1677, A0A212U127)
